Thiamine diphosphate biosynthesis in Mycoplasmopsis felis

Class: Cofactor biosynthesis. Proteins placed by automatic annotation (unreviewed entries).

Member: tRNA uracil 4-sulfurtransferase (EC 2.8.1.4). Genes: thiI (JPM2_5470, A0A809S954)
  [ThiI sulfur-carrier protein]-S-sulfanyl-L-cysteine + a uridine in tRNA + 2 reduced [2Fe-2S]-[ferredoxin] + ATP + H(+) = [ThiI sulfur-carrier protein]-L-cysteine + a 4-thiouridine in tRNA + 2 oxidized [2Fe-2S]-[ferredoxin] + AMP + diphosphate [RHEA:24176]
  [ThiS sulfur-carrier protein]-C-terminal Gly-Gly-AMP + S-sulfanyl-L-cysteinyl-[cysteine desulfurase] + AH2 = [ThiS sulfur-carrier protein]-C-terminal-Gly-aminoethanethioate + L-cysteinyl-[cysteine desulfurase] + A + AMP + 2 H(+) [RHEA:43340]
